Pathway: Photosynthesis - Desulfitobacterium elongatum NIT-TF6
KEGG pathway delo00195
Organism: Desulfitobacterium elongatum NIT-TF6
Derived from the reference map by orthology, which does not show that the pathway is active here.
Only part of this genome's gene assignments is listed here.
Class: Metabolism > Energy metabolism

## Genes
atpE (DESULF6_01170): F-type H+-transporting ATPase subunit c [K02110]
atpA (DESULF6_01200): F-type H+/Na+-transporting ATPase subunit alpha [K02111; EC 7.1.2.2, 7.2.2.1]
atpD (DESULF6_01220): F-type H+/Na+-transporting ATPase subunit beta [K02112; EC 7.1.2.2, 7.2.2.1]
